AMP biosynthesis via de novo pathway in Streptococcus pseudoporcinus LQ 940-04

Class: Purine metabolism. Proteins placed by automatic annotation (unreviewed entries).

Sub-pathway: AMP from IMP
Step 1 of 2: adenylosuccinate synthase (EC 6.3.4.4). Genes: purA (STRPS_0806, G5K9Y6)
  IMP + L-aspartate + GTP = N(6)-(1,2-dicarboxyethyl)-AMP + GDP + phosphate + 2 H(+) [RHEA:15753]
Step 2 of 2: adenylosuccinate lyase (EC 4.3.2.2). Genes: purB (STRPS_0912, G5KAF5)
  (2S)-2-[5-amino-1-(5-phospho-beta-D-ribosyl)imidazole-4-carboxamido]succinate = 5-amino-1-(5-phospho-beta-D-ribosyl)imidazole-4-carboxamide + fumarate [RHEA:23920]
  N(6)-(1,2-dicarboxyethyl)-AMP = fumarate + AMP [RHEA:16853]
